GMP biosynthesis in Bremerella alba

Class: Purine metabolism. Proteins placed by automatic annotation (unreviewed entries).

Sub-pathway: GMP from XMP (L-Gln route)
Step 1 of 1: GMP synthase (glutamine-hydrolyzing) (EC 6.3.5.2). Genes: guaA (HOV93_22580, A0A7V9A7J3)
  XMP + L-glutamine + ATP + H2O = GMP + L-glutamate + AMP + diphosphate + 2 H(+) [RHEA:11680]
